MapMan bin: Vesicle trafficking > endocytic trafficking > ESCRT-mediated sorting > ESCRT-III complex > component VPS24
Species: Malus domestica
Database: MapMan bin assignment (PLAZA 5.0)
Identifier: 22.4.1.3.4
Parent bin: Vesicle trafficking > endocytic trafficking > ESCRT-mediated sorting > ESCRT-III complex

Genes assigned to this bin (3):
- MD00G1032300
- MD01G1102500
- MD11G1146600
